Cytoskeleton organisation > microtubular network > Kinesin microtubule-based motor protein activities > motor protein (Kinesin-U)
Fragaria vesca, MapMan bin assignment (PLAZA 5.0)

Identifier: 20.1.3.13
Parent bin: Cytoskeleton organisation > microtubular network > Kinesin microtubule-based motor protein activities

Genes assigned to this bin (3):
- FvH4_5g00930
- FvH4_7g12050
- FvH4_7g18790
